Pathway: Polycomb repressive complex - Oncorhynchus tshawytscha (Chinook salmon)
KEGG pathway otw03083
Organism: Oncorhynchus tshawytscha (Chinook salmon) (Eukaryotes > Animals > Fishes > other Teleostei)
Projected from a reference pathway through KEGG orthologs, so not all of it need apply to this organism.
Class: Genetic Information Processing > Chromosome

[Genes]
* 112228203: S-phase kinase-associated protein 1 [K03094]
* 112258093: S-phase kinase-associated protein 1 [K03094]
* 112264965: casein kinase II subunit beta isoform X1 [K03115]
* 112233144: protein max isoform X1 [K04453]
* 112235215: protein max isoform X1 [K04453]
* 112236025: protein max-like isoform X1 [K04453]
* 112256670: protein max isoform X1 [K04453]
* 112224788: LOW QUALITY PROTEIN: histone acetyltransferase p300 [K04498; EC 2.3.1.48]
* crebbpb (112225784): LOW QUALITY PROTEIN: CREB binding protein b [K04498; EC 2.3.1.48]
* ep300b (112226125): LOW QUALITY PROTEIN: histone acetyltransferase p300 [K04498; EC 2.3.1.48]
* crebbpa (112238381): CREB-binding protein [K04498; EC 2.3.1.48]
* 112258529: LOW QUALITY PROTEIN: histone acetyltransferase p300-like [K04498; EC 2.3.1.48]
* 112258813: histone acetyltransferase p300-like isoform X1 [K04498; EC 2.3.1.48]
* 112225344: transcription factor Dp-1 isoform X1 [K04683]
* 112242011: transcription factor Dp-1-like isoform X1 [K04683]
* 112242285: transcription factor Dp-1 isoform X2 [K04683]
* 112217522: histone deacetylase 2 isoform X1 [K06067; EC 3.5.1.98]
* 112238954: probable histone deacetylase 1-B isoform X1 [K06067; EC 3.5.1.98]
* 112239916: probable histone deacetylase 1-B [K06067; EC 3.5.1.98]
* 112256602: histone deacetylase 1 [K06067; EC 3.5.1.98]
* 112261930: probable histone deacetylase 1-B [K06067; EC 3.5.1.98]
* hdac1 (121838745): LOW QUALITY PROTEIN: histone deacetylase 1 [K06067; EC 3.5.1.98]
* 112220840: ubiquitin-conjugating enzyme E2 D2 isoform X1 [K06689; EC 2.3.2.23]
* ube2d2 (112221182): ubiquitin-conjugating enzyme E2 D2 isoform X1 [K06689; EC 2.3.2.23]
* 112228933: ubiquitin-conjugating enzyme E2 D2 [K06689; EC 2.3.2.23]
* 112233826: ubiquitin-conjugating enzyme E2 D2 [K06689; EC 2.3.2.23]
* 112238160: ubiquitin-conjugating enzyme E2 D2 isoform X1 [K06689; EC 2.3.2.23]
* ube2d1b (112240438): ubiquitin-conjugating enzyme E2 D1b isoform X1 [K06689; EC 2.3.2.23]
* ube2d4 (112248493): ubiquitin-conjugating enzyme E2 D4 isoform X1 [K06689; EC 2.3.2.23]
* 112253094: ubiquitin-conjugating enzyme E2 D4 isoform X1 [K06689; EC 2.3.2.23]
* 112255000: ubiquitin-conjugating enzyme E2 D4 isoform X1 [K06689; EC 2.3.2.23]
* 112255957: ubiquitin-conjugating enzyme E2 D2 [K06689; EC 2.3.2.23]
* 112256150: ubiquitin-conjugating enzyme E2 D2 isoform X1 [K06689; EC 2.3.2.23]
* 112262908: ubiquitin-conjugating enzyme E2 D4 isoform X1 [K06689; EC 2.3.2.23]
* 112214777: ubiquitin carboxyl-terminal hydrolase BAP1-like [K08588; EC 3.4.19.12]
* bap1 (112254919): ubiquitin carboxyl-terminal hydrolase BAP1 isoform X1 [K08588; EC 3.4.19.12]
* 112217829: transcriptional repressor protein YY1 isoform X1 [K09201]
* 112250562: transcriptional repressor protein YY1 isoform X1 [K09201]
* yy1a (112256402): transcriptional repressor protein YY1 [K09201]
* 112262106: transcriptional repressor protein YY1-like [K09201]
* e2f6 (112217453): transcription factor E2F6 [K09390]
* 112223368: forkhead box protein K2 isoform X1 [K09404]
* foxk2a (112233668): forkhead box protein K2 isoform X1 [K09404]
* 112234117: forkhead box protein K2-like isoform X1 [K09404]
* 112258932: forkhead box protein K2 isoform X1 [K09404]
* foxk1 (112267290): forkhead box protein K1 [K09404]
* 112221234: UDP-N-acetylglucosamine--peptide N-acetylglucosaminyltransferase 110 kDa subunit isoform X1 [K09667; EC 2.4.1.255]
* 112238646: UDP-N-acetylglucosamine--peptide N-acetylglucosaminyltransferase 110 kDa subunit-like isoform X1 [K09667; EC 2.4.1.255]
* 112219441: lysine-specific demethylase 2B isoform X2 [K10276; EC 1.14.11.27]
* kdm2ab (112220949): lysine-specific demethylase 2A [K10276; EC 1.14.11.27]
* kdm2aa (112231599): LOW QUALITY PROTEIN: lysine-specific demethylase 2A [K10276; EC 1.14.11.27]
* 112248375: lysine-specific demethylase 2B isoform X1 [K10276; EC 1.14.11.27]
* 112256247: lysine-specific demethylase 2A [K10276; EC 1.14.11.27]
* 112257585: lysine-specific demethylase 2B isoform X1 [K10276; EC 1.14.11.27]
* 112262401: lysine-specific demethylase 2A-like isoform X1 [K10276; EC 1.14.11.27]
* 112263010: lysine-specific demethylase 2B isoform X1 [K10276; EC 1.14.11.27]
* 112229797: E3 ubiquitin-protein ligase RING2-A isoform X2 [K10695; EC 2.3.2.27]
* 112238593: LOW QUALITY PROTEIN: E3 ubiquitin-protein ligase RING2 [K10695; EC 2.3.2.27]
* rnf2 (112241311): E3 ubiquitin-protein ligase RING2 isoform X1 [K10695; EC 2.3.2.27]
* 112264779: E3 ubiquitin-protein ligase RING2-A isoform X1 [K10695; EC 2.3.2.27]
* rbbp7 (112236719): histone-binding protein RBBP7 isoform X1 [K10752]
* 112256623: histone-binding protein RBBP4 isoform X1 [K10752]
* 112261862: histone-binding protein RBBP4 [K10752]
* ezh2 (112215484): histone-lysine N-methyltransferase EZH2 isoform X1 [K11430; EC 2.1.1.356]
* 112230082: chromobox protein 6 [K11453]
* cbx7b (112258521): chromobox protein homolog 7 [K11454]
* cbx8a (112226251): chromobox protein homolog 8a [K11455]
* 112245715: chromobox protein homolog 8-like [K11455]
* 112229848: polyhomeotic-like protein 1 isoform X1 [K11456]
* phc2a (112222077): polyhomeotic-like protein 2 [K11457]
* 112233068: polyhomeotic-like protein 2 isoform X1 [K11457]
* phc3a (112226576): polyhomeotic-like protein 3 [K11458]
* phc3b (112227672): polyhomeotic-like protein 3 [K11458]
* 112227664: polycomb complex protein BMI-1-A isoform X2 [K11459]
* 112264444: polycomb complex protein BMI-1-like [K11459]
* eed (112247559): polycomb protein EED [K11462]
* 112230303: polycomb protein SUZ12 [K11463]
* suz12b (112264331): polycomb protein SUZ12 [K11463]
* scml2 (112241193): sex comb on midleg-like protein 2 [K11465]
* 112251476: sex comb on midleg-like protein 2 [K11465]
* 112222993: PHD finger protein 1 isoform X1 [K11467]
* 112229673: PHD finger protein 1 isoform X1 [K11467]
* 112218893: YY1-associated factor 2 [K11468]
* 112236007: YY1-associated factor 2 [K11468]
* 112220282: RING1 and YY1-binding protein isoform X1 [K11469]
* 112254348: RING1 and YY1-binding protein B [K11469]
* pcgf6 (112252944): polycomb group RING finger protein 6 [K11470]
* 112253830: polycomb group RING finger protein 6 [K11470]
* 112255795: putative Polycomb group protein ASXL2 [K11471]
* 112261534: putative Polycomb group protein ASXL2 isoform X1 [K11471]
* 112229679: protein Jumonji-like [K11478]
* 112238131: protein Jumonji-like [K11478]
* aurkb (112218878): aurora kinase B [K11479; EC 2.7.11.1]
* 112252665: aurora kinase B isoform X1 [K11479; EC 2.7.11.1]
* 112227094: LOW QUALITY PROTEIN: metal-response element-binding transcription factor 2 [K11485]
* mtf2 (112260278): metal-response element-binding transcription factor 2 isoform X1 [K11485]
* 112248219: PHD finger protein 19-like [K11486]
* 112263361: PHD finger protein 19 isoform X1 [K11486]
* 112256307: polycomb group RING finger protein 1 isoform X2 [K11487]
* 112256282: polycomb group RING finger protein 3 [K11488]
* 112234291: chromobox protein homolog 3 isoform X1 [K11586]
* cbx3b (112242159): chromobox protein homolog 3b [K11586]
* 112264426: chromobox protein homolog 3 isoform X1 [K11586]
* 112258962: DDB1- and CUL4-associated factor 7 [K11805]
* usp7 (112240744): ubiquitin carboxyl-terminal hydrolase 7 isoform X1 [K11838; EC 3.4.19.12]
* 112223158: ubiquitin carboxyl-terminal hydrolase 45 isoform X1 [K11844; EC 3.4.19.12]
* 112232854: ubiquitin carboxyl-terminal hydrolase 45 [K11844; EC 3.4.19.12]
* usp16 (112238420): ubiquitin carboxyl-terminal hydrolase 16 [K11844; EC 3.4.19.12]
* tex10 (112222495): pre-rRNA-processing protein IPI1 [K14827]
* 112241907: pre-rRNA-processing protein IPI1 [K14827]
* 112231053: WD repeat-containing protein 5 [K14963]
* hcfc1b (112215272): LOW QUALITY PROTEIN: host cell factor 1b [K14966]
* 112219915: host cell factor 1 isoform X1 [K14966]
* 112238307: host cell factor 1 [K14966]
* 112254372: host cell factor 1 isoform X1 [K14966]
* 112226003: histone-lysine N-methyltransferase EZH1 isoform X1 [K17451; EC 2.1.1.356]
* ezh1 (112258676): histone-lysine N-methyltransferase EZH1 isoform X1 [K17451; EC 2.1.1.356]
* 112214326: zinc finger protein AEBP2 isoform X1 [K17452]
* 112232339: zinc finger protein aebp2 isoform X1 [K17452]
* 112236829: zinc finger protein AEBP2 isoform X1 [K17452]
* 112225622: methyl-CpG-binding domain protein 5 isoform X1 [K23219]
* mgaa (112261582): MAX dimerization protein MGA a isoform X1 [K23399]
* bcorl1 (112224221): BCL-6 corepressor-like protein 1 [K26199]
* 112256161: BCL-6 corepressor-like protein 1 [K26199]
* fbrs (112223604): fibrosin-1 [K26253]
* 112224139: fibrosin-1 [K26253]
* 112257565: autism susceptibility gene 2 protein isoform X1 [K26254]
* 112262719: LOW QUALITY PROTEIN: autism susceptibility gene 2 protein [K26254]
* 112256702: ligand-dependent corepressor isoform X3 [K26260]
* 112219341: scm-like with four MBT domains protein 1 isoform X1 [K26269]
* 112254419: scm-like with four MBT domains protein 1 isoform X1 [K26269]
